nicotine degradation II

Organism: Sorghum bicolor
Source: SorghumCyc 1.0.1 (computationally predicted pathway/genome database)

Reaction steps:
1. nicotine + H2O => nornicotine + formaldehyde (RXN66-101)
   no enzyme is linked to this step in the database
2. nornicotine + H2O => norcotinine (RXN66-103)
   no enzyme is linked to this step in the database
3. norcotinine => 4-oxo-4-(3-pyridyl)-butanamide (RXN66-104)
   no enzyme is linked to this step in the database
4. 4-oxo-4-(3-pyridyl)-butanamide => 4-oxo-4-(3-pyridyl)-butanoate (RXN66-105)
   no enzyme is linked to this step in the database
5. nicotine + NADPH + O2 => 2'-hydroxynicotine + NADP+ + H2O (EC 1.14.14.1; RXN66-146)
   enzyme: unnamed (annotated "diterpene phytoalexin biosynthetic process"), encoded by Sb02g005500.1 (SB02G005500.1), Sb02g005510.1 (SB02G005510.1), Sb02g007540.1 (SB02G007540.1), Sb02g009400.1 (SB02G009400.1), Sb02g009410.1 (SB02G009410.1), Sb01g001160.1 (SB01G001160.1), Sb01g001180.1 (SB01G001180.1), Sb01g001780.1 (SB01G001780.1), Sb01g001820.1 (SB01G001820.1), Sb01g011300.1 (SB01G011300.1), Sb01g015080.1 (SB01G015080.1), Sb01g015290.1 (SB01G015290.1), Sb01g015300.1 (SB01G015300.1), Sb01g015330.1 (SB01G015330.1), Sb01g015340.1 (SB01G015340.1), Sb01g015350.1 (SB01G015350.1), Sb01g015360.1 (SB01G015360.1), Sb01g020100.1 (SB01G020100.1), Sb01g020110.1 (SB01G020110.1), Sb01g020810.1 (SB01G020810.1), Sb10g009350.1 (SB10G009350.1), Sb10g025100.1 (SB10G025100.1), Sb10g025110.1 (SB10G025110.1), Sb10g025130.1 (SB10G025130.1), Sb10g025160.1 (SB10G025160.1), Sb08g003380.1 (SB08G003380.1), Sb08g003390.1 (SB08G003390.1), Sb08g003400.1 (SB08G003400.1), Sb08g004930.1 (SB08G004930.1), Sb08g016070.1 (SB08G016070.1), Sb08g016110.1 (SB08G016110.1), Sb08g016196.1 (SB08G016196.1), Sb08g016200.1 (SB08G016200.1), Sb01g031610.1 (SB01G031610.1), Sb06g001030.1 (SB06G001030.1), Sb01g032600.1 (SB01G032600.1), Sb06g020210.1 (SB06G020210.1), Sb06g020220.1 (SB06G020220.1), Sb06g020240.1 (SB06G020240.1), Sb06g020253.1 (SB06G020253.1), Sb05g005480.1 (SB05G005480.1), Sb01g034650.1 (SB01G034650.1), Sb05g022050.1 (SB05G022050.1), Sb05g022730.1 (SB05G022730.1), Sb05g026395.1 (SB05G026395.1), Sb05g026850.1 (SB05G026850.1), Sb05g027640.1 (SB05G027640.1), Sb04g005740.1 (SB04G005740.1), Sb04g005760.1 (SB04G005760.1), Sb04g005770.1 (SB04G005770.1), Sb04g005780.1 (SB04G005780.1), Sb04g005850.1 (SB04G005850.1), Sb04g016970.1 (SB04G016970.1), Sb03g001010.1 (SB03G001010.1), Sb03g001030.1 (SB03G001030.1), Sb03g001040.1 (SB03G001040.1), Sb03g001050.1 (SB03G001050.1), Sb03g001060.1 (SB03G001060.1), Sb03g001070.1 (SB03G001070.1), Sb03g001080.1 (SB03G001080.1)
6. 2'-hydroxynicotine => 4-(methylamino)-1-(3-pyridyl)-1-butanone (RXN66-147)
   no enzyme is linked to this step in the database
7. 4-(methylamino)-1-(3-pyridyl)-1-butanone => 4-oxo-4-(3-pyridyl)-butanoate (RXN66-148)
   no enzyme is linked to this step in the database
8. 4-oxo-4-(3-pyridyl)-butanoate => 4-hydroxy-4-(3-pyridyl)-butanoate (EC 1.1; RXN66-141)
   no enzyme is linked to this step in the database
   follows step 4
9. 4-hydroxy-4-(3-pyridyl)-butanoate => 4-(3-pyridyl)-3-butenoate (RXN66-142)
   no enzyme is linked to this step in the database
10. 4-(3-pyridyl)-3-butenoate => 4-(3-pyridyl)-butanoate (EC 1.1; RXN66-144)
   no enzyme is linked to this step in the database
11. 4-(3-pyridyl)-butanoate => 3-pyridylacetate (RXN66-145)
   no enzyme is linked to this step in the database
12. nicotine + NADPH => nicotine-Δ1'5'-iminium ion + NADP+ (EC 1.14.14.1; RXN66-61)
   enzyme: unnamed (annotated "diterpene phytoalexin biosynthetic process"), encoded by Sb02g005500.1 (SB02G005500.1), Sb02g005510.1 (SB02G005510.1), Sb02g007540.1 (SB02G007540.1), Sb02g009400.1 (SB02G009400.1), Sb02g009410.1 (SB02G009410.1), Sb01g001160.1 (SB01G001160.1), Sb01g001180.1 (SB01G001180.1), Sb01g001780.1 (SB01G001780.1), Sb01g001820.1 (SB01G001820.1), Sb01g011300.1 (SB01G011300.1), Sb01g015080.1 (SB01G015080.1), Sb01g015290.1 (SB01G015290.1), Sb01g015300.1 (SB01G015300.1), Sb01g015330.1 (SB01G015330.1), Sb01g015340.1 (SB01G015340.1), Sb01g015350.1 (SB01G015350.1), Sb01g015360.1 (SB01G015360.1), Sb01g020100.1 (SB01G020100.1), Sb01g020110.1 (SB01G020110.1), Sb01g020810.1 (SB01G020810.1), Sb10g009350.1 (SB10G009350.1), Sb10g025100.1 (SB10G025100.1), Sb10g025110.1 (SB10G025110.1), Sb10g025130.1 (SB10G025130.1), Sb10g025160.1 (SB10G025160.1), Sb08g003380.1 (SB08G003380.1), Sb08g003390.1 (SB08G003390.1), Sb08g003400.1 (SB08G003400.1), Sb08g004930.1 (SB08G004930.1), Sb08g016070.1 (SB08G016070.1), Sb08g016110.1 (SB08G016110.1), Sb08g016196.1 (SB08G016196.1), Sb08g016200.1 (SB08G016200.1), Sb01g031610.1 (SB01G031610.1), Sb06g001030.1 (SB06G001030.1), Sb01g032600.1 (SB01G032600.1), Sb06g020210.1 (SB06G020210.1), Sb06g020220.1 (SB06G020220.1), Sb06g020240.1 (SB06G020240.1), Sb06g020253.1 (SB06G020253.1), Sb05g005480.1 (SB05G005480.1), Sb01g034650.1 (SB01G034650.1), Sb05g022050.1 (SB05G022050.1), Sb05g022730.1 (SB05G022730.1), Sb05g026395.1 (SB05G026395.1), Sb05g026850.1 (SB05G026850.1), Sb05g027640.1 (SB05G027640.1), Sb04g005740.1 (SB04G005740.1), Sb04g005760.1 (SB04G005760.1), Sb04g005770.1 (SB04G005770.1), Sb04g005780.1 (SB04G005780.1), Sb04g005850.1 (SB04G005850.1), Sb04g016970.1 (SB04G016970.1), Sb03g001010.1 (SB03G001010.1), Sb03g001030.1 (SB03G001030.1), Sb03g001040.1 (SB03G001040.1), Sb03g001050.1 (SB03G001050.1), Sb03g001060.1 (SB03G001060.1), Sb03g001070.1 (SB03G001070.1), Sb03g001080.1 (SB03G001080.1)
13. nicotine-Δ1'5'-iminium ion + O2 + H2O => cotinine + H2O2 (EC 1.2.3.1; RXN66-62)
   no enzyme is linked to this step in the database
14. nicotine + UDP-D-glucuronate => nicotine-Glucuronide + UDP (EC 2.4.1.17; RXN66-83)
   no enzyme is linked to this step in the database
15. nicotine + NADPH + O2 => nicotine-1'-N-oxide + NADP+ + H2O (EC 1.14.13.8; RXN66-81)
   enzyme: flavin monoxygenase-like protein floozy, putative, encoded by Sb03g008300.1 (SB03G008300.1), Sb03g008310.1 (SB03G008310.1), Sb03g010910.1 (SB03G010910.1), Sb03g014933.1 (SB03G014933.1), Sb03g015311.1 (SB03G015311.1), Sb03g022372.1 (SB03G022372.1), Sb03g024015.1 (SB03G024015.1), Sb03g029440.1 (SB03G029440.1), Sb03g032090.1 (SB03G032090.1), Sb03g033730.1 (SB03G033730.1), Sb02g000920.1 (SB02G000920.1), Sb02g000930.1 (SB02G000930.1), Sb02g000940.1 (SB02G000940.1), Sb02g001065.1 (SB02G001065.1), Sb02g004300.1 (SB02G004300.1), Sb02g004300.2 (SB02G004300.2), Sb02g004310.1 (SB02G004310.1), Sb02g010250.1 (SB02G010250.1), Sb02g010351.1 (SB02G010351.1), Sb02g010450.1 (SB02G010450.1), Sb02g011432.1 (SB02G011432.1), Sb02g023750.1 (SB02G023750.1), Sb02g031940.1 (SB02G031940.1), Sb02g031950.1 (SB02G031950.1), Sb01g045120.1 (SB01G045120.1), Sb02g043380.1 (SB02G043380.1), Sb01g046320.1 (SB01G046320.1), Sb01g046330.1 (SB01G046330.1), Sb01g050390.1 (SB01G050390.1), Sb01g009090.1 (SB01G009090.1), Sb0460s002010.1 (SB0460S002010.1), Sb0460s002020.1 (SB0460S002020.1), Sb10g009680.1 (SB10G009680.1), Sb01g029420.1 (SB01G029420.1), Sb01g029430.1 (SB01G029430.1), Sb01g029460.1 (SB01G029460.1), Sb01g029465.1 (SB01G029465.1), Sb01g029510.1 (SB01G029510.1), Sb01g029560.1 (SB01G029560.1), Sb08g005330.1 (SB08G005330.1), Sb08g005370.1 (SB08G005370.1), Sb08g006370.1 (SB08G006370.1), Sb08g006433.1 (SB08G006433.1), Sb08g014962.1 (SB08G014962.1), Sb08g016500.1 (SB08G016500.1), Sb08g020340.1 (SB08G020340.1), Sb07g004375.1 (SB07G004375.1), Sb07g005050.1 (SB07G005050.1), Sb07g006893.1 (SB07G006893.1), Sb07g014880.1 (SB07G014880.1), Sb07g023640.1 (SB07G023640.1), Sb07g023963.1 (SB07G023963.1), Sb07g023966.1 (SB07G023966.1), Sb06g001210.1 (SB06G001210.1), Sb06g001960.1 (SB06G001960.1), Sb06g016625.1 (SB06G016625.1), Sb06g029390.1 (SB06G029390.1), Sb06g033573.1 (SB06G033573.1), Sb05g006263.1 (SB05G006263.1), Sb05g008430.1 (SB05G008430.1), Sb05g009430.1 (SB05G009430.1), Sb05g009440.1 (SB05G009440.1), Sb04g002725.1 (SB04G002725.1), Sb04g019795.1 (SB04G019795.1), Sb04g030780.1 (SB04G030780.1), Sb03g001260.1 (SB03G001260.1)
   enzyme: unnamed (annotated "THISYN-PWY"), encoded by Sb03g011670.1 (SB03G011670.1), Sb09g004430.1 (SB09G004430.1)
   enzyme: expressed protein, encoded by Sb03g017350.1 (SB03G017350.1), Sb03g017360.1 (SB03G017360.1), Sb03g036480.1 (SB03G036480.1)
   enzyme: leaf development, encoded by Sb01g040500.1 (SB01G040500.1), Sb01g041900.1 (SB01G041900.1), Sb02g007800.1 (SB02G007800.1), Sb02g008740.1 (SB02G008740.1), Sb01g012860.1 (SB01G012860.1), Sb01g012860.2 (SB01G012860.2), Sb01g014340.1 (SB01G014340.1), Sb01g014350.1 (SB01G014350.1), Sb01g015040.1 (SB01G015040.1), Sb0183s002020.1 (SB0183S002020.1), Sb0183s002030.1 (SB0183S002030.1), Sb09g006260.1 (SB09G006260.1), Sb06g019600.1 (SB06G019600.1), Sb06g025820.1 (SB06G025820.1), Sb06g025830.1 (SB06G025830.1), Sb05g002580.1 (SB05G002580.1), Sb05g004900.1 (SB05G004900.1), Sb05g004900.2 (SB05G004900.2), Sb04g024310.1 (SB04G024310.1), Sb04g032020.1 (SB04G032020.1), Sb03g002870.1 (SB03G002870.1)
   enzyme: ferredoxin-dependent glutamate synthase, chloroplast precursor, putative, expressed, encoded by Sb03g031310.1 (SB03G031310.1)
   enzyme: mannitol dehydrogenase, putative, encoded by Sb02g024210.1 (SB02G024210.1)
   enzyme: CTF2A, putative, expressed, encoded by Sb02g033700.1 (SB02G033700.1), Sb01g046730.1 (SB01G046730.1)
   enzyme: DELLA protein RGL1, putative, expressed, encoded by Sb01g003110.1 (SB01G003110.1)
   enzyme: malic enzyme activity, encoded by Sb01g017790.1 (SB01G017790.1)
   enzyme: hydrolase, putative, expressed, encoded by Sb0012s009230.1 (SB0012S009230.1)
   enzyme: flavin-containing monooxygenase activity, encoded by Sb01g029550.1 (SB01G029550.1)
   enzyme: FAD dependent oxidoreductase, putative, expressed, encoded by Sb08g020230.1 (SB08G020230.1)
   enzyme: mitochondrial electron transport, ubiquinol to cytochrome c, encoded by Sb07g024370.2 (SB07G024370.2)
   enzyme: polyamine oxidase precursor, putative, expressed, encoded by Sb06g025190.1 (SB06G025190.1)
16. nicotine + S-adenosyl-L-methionine => nicotine isomethonium ion + S-adenosyl-L-homocysteine (EC 2.1.1.49; RXN66-82)
   no enzyme is linked to this step in the database

Genes (163): Sb02g005500.1, Sb02g005510.1, Sb02g007540.1, Sb02g009400.1, Sb02g009410.1, Sb01g001160.1, Sb01g001180.1, Sb01g001780.1, Sb01g001820.1, Sb01g011300.1, Sb01g015080.1, Sb01g015290.1, Sb01g015300.1, Sb01g015330.1, Sb01g015340.1, Sb01g015350.1, Sb01g015360.1, Sb01g020100.1, Sb01g020110.1, Sb01g020810.1, Sb10g009350.1, Sb10g025100.1, Sb10g025110.1, Sb10g025130.1, Sb10g025160.1, Sb08g003380.1, Sb08g003390.1, Sb08g003400.1, Sb08g004930.1, Sb08g016070.1, Sb08g016110.1, Sb08g016196.1, Sb08g016200.1, Sb01g031610.1, Sb06g001030.1, Sb01g032600.1, Sb06g020210.1, Sb06g020220.1, Sb06g020240.1, Sb06g020253.1, Sb05g005480.1, Sb01g034650.1, Sb05g022050.1, Sb05g022730.1, Sb05g026395.1, Sb05g026850.1, Sb05g027640.1, Sb04g005740.1, Sb04g005760.1, Sb04g005770.1, Sb04g005780.1, Sb04g005850.1, Sb04g016970.1, Sb03g001010.1, Sb03g001030.1, Sb03g001040.1, Sb03g001050.1, Sb03g001060.1, Sb03g001070.1, Sb03g001080.1, Sb03g008300.1, Sb03g008310.1, Sb03g010910.1, Sb03g011670.1, Sb03g014933.1, Sb03g015311.1, Sb03g017350.1, Sb03g017360.1, Sb03g022372.1, Sb03g024015.1, Sb01g040500.1, Sb03g029440.1, Sb03g031310.1, Sb03g032090.1, Sb03g033730.1, Sb03g036480.1, Sb01g041900.1, Sb02g000920.1, Sb02g000930.1, Sb02g000940.1, Sb02g001065.1, Sb02g004300.1, Sb02g004300.2, Sb02g004310.1, Sb02g007800.1, Sb02g008740.1, Sb02g010250.1, Sb02g010351.1, Sb02g010450.1, Sb02g011432.1, Sb02g023750.1, Sb02g024210.1, Sb02g031940.1, Sb02g031950.1, Sb02g033700.1, Sb01g045120.1, Sb02g043380.1, Sb01g046320.1, Sb01g046330.1, Sb01g046730.1, Sb01g003110.1, Sb01g050390.1, Sb01g009090.1, Sb01g012860.1, Sb01g012860.2, Sb01g014340.1, Sb01g014350.1, Sb01g015040.1, Sb01g017790.1, Sb0460s002010.1, Sb0460s002020.1, Sb0183s002020.1, Sb0183s002030.1, Sb0012s009230.1, Sb10g009680.1, Sb09g004430.1, Sb09g006260.1, Sb01g029420.1, Sb01g029430.1, Sb01g029460.1, Sb01g029465.1, Sb01g029510.1, Sb01g029550.1, Sb01g029560.1, Sb08g005330.1, Sb08g005370.1, Sb08g006370.1, Sb08g006433.1, Sb08g014962.1, Sb08g016500.1, Sb08g020230.1, Sb08g020340.1, Sb07g004375.1, Sb07g005050.1, Sb07g006893.1, Sb07g014880.1, Sb07g023640.1, Sb07g023963.1, Sb07g023966.1, Sb07g024370.2, Sb06g001210.1, Sb06g001960.1, Sb06g016625.1, Sb06g019600.1, Sb06g025190.1, Sb06g025820.1, Sb06g025830.1, Sb06g029390.1, Sb06g033573.1, Sb05g002580.1, Sb05g004900.1, Sb05g004900.2, Sb05g006263.1, Sb05g008430.1, Sb05g009430.1, Sb05g009440.1, Sb04g002725.1, Sb04g019795.1, Sb04g024310.1, Sb04g030780.1, Sb04g032020.1, Sb03g001260.1, Sb03g002870.1

Identifier: PWY66-201
Pathway class: Other
Linked pathways: cotinine -> nicotine degradation III
Expected taxonomic range: Mammalia
Evidence: computational
